Riboflavin metabolism - Sphingomonas degradans CJ20
KEGG pathway sder00740
Organism: Sphingomonas degradans CJ20
Derived from the reference map by orthology, which does not show that the pathway is active here.
Only part of this genome's gene assignments is listed here.
Class: Metabolism > Metabolism of cofactors and vitamins

## Reactions
* GTP => 2,5-Diamino-6-(5-phospho-D-ribosylamino)pyrimidin-4(3H)-one. GTP + 4 H2O <=> Formate + 2,5-Diamino-6-(5-phospho-D-ribosylamino)pyrimidin-4(3H)-one + 2 Orthophosphate (R00425, EC 3.5.4.25). Catalysed by 3,4-dihydroxy 2-butanone 4-phosphate synthase / GTP cyclohydrolase II: ribB (ACG3SL_18130).
* D-Ribulose 5-phosphate => L-3,4-Dihydroxybutan-2-one 4-phosphate. D-Ribulose 5-phosphate <=> L-3,4-Dihydroxybutan-2-one 4-phosphate + Formate (R07281, EC 4.1.99.12). Catalysed by 3,4-dihydroxy 2-butanone 4-phosphate synthase / GTP cyclohydrolase II: ribB.
